DTTP biosynthesis in Cercopithifilaria johnstoni

Class: Pyrimidine metabolism. Proteins placed by automatic annotation (unreviewed entries).

Member: thymidylate synthase (EC 2.1.1.45). Genes: CJOHNSTONI_LOCUS3556 (A0A8J2M0F4)
  dUMP + (6R)-5,10-methylene-5,6,7,8-tetrahydrofolate = 7,8-dihydrofolate + dTMP [RHEA:12104]
